UDP-N-acetyl-alpha-D-glucosamine biosynthesis in Streptomyces silvensis

Class: Nucleotide-sugar biosynthesis. Proteins placed by automatic annotation (unreviewed entries).

Sub-pathway: UDP-N-acetyl-alpha-D-glucosamine from N-acetyl-alpha-D-glucosamine 1-phosphate
Step 1 of 1: UDP-N-acetylglucosamine diphosphorylase (EC 2.7.7.23); glucosamine-1-phosphate N-acetyltransferase (EC 2.3.1.157). Genes: glmU (AT728_03865, A0A0W7X9Z5)
  N-acetyl-alpha-D-glucosamine 1-phosphate + UTP + H(+) = UDP-N-acetyl-alpha-D-glucosamine + diphosphate [RHEA:13509]
  alpha-D-glucosamine 1-phosphate + acetyl-CoA = N-acetyl-alpha-D-glucosamine 1-phosphate + CoA + H(+) [RHEA:13725]
